A KEGG organism pathway
Organism: Pseudomonas phenolilytica (Prokaryotes > Bacteria > other Gammaproteobacteria > Pseudomonas)
Projected from a reference pathway through KEGG orthologs, so not all of it need apply to this organism.

Reaction sequence 1:
Step 1: D-Fructose 6-phosphate + D-Glyceraldehyde 3-phosphate <=> D-Erythrose 4-phosphate + D-Xylulose 5-phosphate (R01067, EC 2.2.1.1). Catalysed by transketolase: tkt (HU825_06750).
Step 2: D-Erythrose 4-phosphate + D-Fructose 6-phosphate <=> Sedoheptulose 7-phosphate + D-Glyceraldehyde 3-phosphate. Sedoheptulose 7-phosphate + D-Glyceraldehyde 3-phosphate <=> D-Erythrose 4-phosphate + D-Fructose 6-phosphate (R08575, EC 2.2.1.2). Catalysed by transaldolase: tal (HU825_11380).
Step 3: Sedoheptulose 7-phosphate + D-Glyceraldehyde 3-phosphate <=> D-Ribose 5-phosphate + D-Xylulose 5-phosphate (R01641, EC 2.2.1.1). Catalysed by transketolase: tkt.
Step 4: D-Xylulose 5-phosphate <=> D-Ribulose 5-phosphate. D-Ribulose 5-phosphate <=> D-Xylulose 5-phosphate (R01529, EC 5.1.3.1). Catalysed by ribulose-phosphate 3-epimerase: rpe (HU825_07600).
Step 5: D-Ribulose 5-phosphate <=> D-Ribose 5-phosphate. D-Ribose 5-phosphate <=> D-Ribulose 5-phosphate (R01056, EC 5.3.1.6). Catalysed by ribose 5-phosphate isomerase A: rpiA (HU825_06885).

Reaction sequence 2:
Step 1: beta-D-Glucose 6-phosphate => D-Glucono-1,5-lactone 6-phosphate. beta-D-Glucose 6-phosphate + NADP+ <=> D-Glucono-1,5-lactone 6-phosphate + NADPH + H+ (R02736, EC 1.1.1.363, 1.1.1.49). Catalysed by glucose-6-phosphate 1-dehydrogenase: zwf (HU825_16965), zwf (HU825_01905), HU825_06105.
Step 2: D-Glucono-1,5-lactone 6-phosphate => 6-Phospho-D-gluconate. D-Glucono-1,5-lactone 6-phosphate + H2O <=> 6-Phospho-D-gluconate (R02035, EC 3.1.1.31). Catalysed by 6-phosphogluconolactonase: pgl (HU825_16960), pgl (HU825_01900).
Step 3: 6-Phospho-D-gluconate => 2-Dehydro-3-deoxy-6-phospho-D-gluconate. 6-Phospho-D-gluconate <=> 2-Dehydro-3-deoxy-6-phospho-D-gluconate + H2O (R02036, EC 4.2.1.12). Catalysed by phosphogluconate dehydratase: HU825_17015, HU825_01920.
Step 4: 2-Dehydro-3-deoxy-6-phospho-D-gluconate <=> D-Glyceraldehyde 3-phosphate + Pyruvate (R05605, EC 4.1.2.14). Catalysed by 2-dehydro-3-deoxyphosphogluconate aldolase / (4S)-4-hydroxy-2-oxoglutarate aldolase: HU825_16955, HU825_01895.

Reaction sequence 3 (genes listed for only part of it):
Step 1: beta-D-Glucose 6-phosphate => D-Glucono-1,5-lactone 6-phosphate. Reaction R02736 (zwf, HU825_06105), as in step 1 of reaction sequence 2. Alternatively: beta-D-Glucose 6-phosphate + NAD+ <=> D-Glucono-1,5-lactone 6-phosphate + NADH + H+ (R10907, EC 1.1.1.363). Catalysed by glucose-6-phosphate 1-dehydrogenase: zwf, HU825_06105.
Step 2: D-Glucono-1,5-lactone 6-phosphate => 6-Phospho-D-gluconate. Reaction R02035 (pgl), as in step 2 of reaction sequence 2.
Step 3: 6-Phospho-D-gluconate => D-Ribulose 5-phosphate. Reaction R01528 or R10221. No gene is listed for this step.
Step 4: D-Ribulose 5-phosphate <=> D-Xylulose 5-phosphate. Reaction R01529 (rpe), as in step 4 of reaction sequence 1.
Step 5: From the product of step 3: D-Ribulose 5-phosphate <=> D-Ribose 5-phosphate. Reaction R01056 (rpiA), as in step 5 of reaction sequence 1.
Step 6: D-Ribose 5-phosphate + D-Xylulose 5-phosphate <=> Sedoheptulose 7-phosphate + D-Glyceraldehyde 3-phosphate. Reaction R01641 (tkt), as in step 3 of reaction sequence 1.
Step 7: Sedoheptulose 7-phosphate + D-Glyceraldehyde 3-phosphate <=> D-Erythrose 4-phosphate + D-Fructose 6-phosphate. Reaction R08575 (tal), as in step 2 of reaction sequence 1.
Step 8: D-Erythrose 4-phosphate + D-Xylulose 5-phosphate <=> D-Fructose 6-phosphate + D-Glyceraldehyde 3-phosphate. Reaction R01067 (tkt), as in step 1 of reaction sequence 1.
Step 9: D-Fructose 6-phosphate <=> alpha-D-Glucose 6-phosphate. alpha-D-Glucose 6-phosphate <=> D-Fructose 6-phosphate (R13199, EC 5.3.1.9). Catalysed by glucose-6-phosphate isomerase: pgi (HU825_01560).
Step 10: alpha-D-Glucose 6-phosphate <=> beta-D-Glucose 6-phosphate (R02739, EC 5.3.1.9). Catalysed by glucose-6-phosphate isomerase: pgi.

Reaction sequence 4 (genes listed for only part of it):
Step 1: D-Ribulose 5-phosphate + Formaldehyde <=> D-arabino-Hex-3-ulose 6-phosphate. Reaction R05338. No gene is listed for this step.
Step 2: D-arabino-Hex-3-ulose 6-phosphate <=> D-Fructose 6-phosphate. Reaction R05339. No gene is listed for this step.
Step 3: D-Fructose 6-phosphate => D-Fructose 1,6-bisphosphate. ATP + D-Fructose 6-phosphate <=> ADP + D-Fructose 1,6-bisphosphate (R00756, EC 2.7.1.11). Catalysed by 6-phosphofructokinase 2: HU825_16115.
Step 4: D-Fructose 1,6-bisphosphate <=> D-Glyceraldehyde 3-phosphate. D-Fructose 1,6-bisphosphate <=> Glycerone phosphate + D-Glyceraldehyde 3-phosphate (R01068, EC 4.1.2.13). Catalysed by fructose-bisphosphate aldolase, class II: fba (HU825_06775).

Further reactions:
* D-Ribose 5-phosphate <=> 5-Phospho-alpha-D-ribose 1-diphosphate. ATP + D-Ribose 5-phosphate <=> AMP + 5-Phospho-alpha-D-ribose 1-diphosphate (R01049, EC 2.7.6.1). Catalysed by ribose-phosphate pyrophosphokinase: HU825_01140, HU825_01975.
* D-Glyceraldehyde 3-phosphate => 3-Phospho-D-glycerate. D-Glyceraldehyde 3-phosphate + NADP+ + H2O <=> 3-Phospho-D-glycerate + NADPH + H+ (R01058, EC 1.2.1.9). Catalysed by glyceraldehyde-3-phosphate dehydrogenase (NADP+): HU825_01890.
* D-Fructose 1,6-bisphosphate => D-Fructose 6-phosphate. D-Fructose 1,6-bisphosphate + H2O <=> D-Fructose 6-phosphate + Orthophosphate (R00762, EC 3.1.3.11). Catalysed by fructose-1,6-bisphosphatase I: HU825_03650.
* alpha-D-Glucose 6-phosphate <=> beta-D-Fructose 6-phosphate (R02740, EC 5.3.1.9). Catalysed by glucose-6-phosphate isomerase: pgi.
* D-Gluconic acid => 6-Phospho-D-gluconate. ATP + D-Gluconic acid <=> ADP + 6-Phospho-D-gluconate (R01737, EC 2.7.1.12). Catalysed by gluconokinase: HU825_14050.
* D-Glycerate => 2-Phospho-D-glycerate. D-Glycerate + ATP <=> 2-Phospho-D-glycerate + ADP (R08572, EC 2.7.1.165). Catalysed by glycerate 2-kinase: HU825_00805.
* alpha-D-Ribose 1-phosphate <=> D-Ribose 5-phosphate (R01057, EC 5.4.2.2). Catalysed by phosphoglucomutase: HU825_04935; phosphomannomutase / phosphoglucomutase: HU825_06980.
* beta-D-Glucose <=> D-Glucono-1,5-lactone. beta-D-Glucose + NAD+ <=> D-Glucono-1,5-lactone + NADH + H+ (R01520, EC 1.1.1.47). Catalysed by glucose 1-dehydrogenase: HU825_03390.
* beta-D-Glucose <=> D-Glucono-1,5-lactone. beta-D-Glucose + NADP+ <=> D-Glucono-1,5-lactone + NADPH + H+ (R01521, EC 1.1.1.47). Catalysed by glucose 1-dehydrogenase: HU825_03390.
* D-Glucose => D-Glucono-1,5-lactone. D-Glucose + Ubiquinone <=> D-Glucono-1,5-lactone + Ubiquinol (R06620, EC 1.1.5.2). Catalysed by quinoprotein glucose dehydrogenase: HU825_11965.
* D-Ribose 1,5-bisphosphate => 5-Phospho-alpha-D-ribose 1-diphosphate. D-Ribose 1,5-bisphosphate + ATP <=> 5-Phospho-alpha-D-ribose 1-diphosphate + ADP (R06836, EC 2.7.4.23). Catalysed by ribose 1,5-bisphosphokinase: phnN (HU825_04655).

Name of this pathway: Pentose phosphate pathway - Pseudomonas phenolilytica
KEGG pathway pphn00030
Class: Metabolism > Carbohydrate metabolism

Modules complete in this genome:
* PRPP biosynthesis, ribose-5P => PRPP (M00005)
* Pentose phosphate pathway, non-oxidative phase, fructose-6P => ribose-5P (M00007)
* Entner-Doudoroff pathway, glucose-6P => glyceraldehyde-3P + pyruvate (M00008)
